Organism: Leptospira ilyithenensis. Proteins placed by automatic annotation (unreviewed entries).

Sub-pathway: glycine from L-serine
Step 1 of 1: glycine hydroxymethyltransferase (EC 2.1.2.1). Genes: glyA (EHS11_00265, A0A4R9LVE3)
  (6R)-5,10-methylene-5,6,7,8-tetrahydrofolate + glycine + H2O = (6S)-5,6,7,8-tetrahydrofolate + L-serine [RHEA:15481]

Pathway: glycine biosynthesis (amino-acid biosynthesis) in Leptospira ilyithenensis.
